Organism: Kocuria palustris PEL. Proteins placed by automatic annotation (unreviewed entries).

Member: beta-ketoacyl-[acyl-carrier-protein] synthase III (EC 2.3.1.180). Genes: fabH (C884_00676, M2WCJ3)
  malonyl-[ACP] + acetyl-CoA + H(+) = 3-oxobutanoyl-[ACP] + CO2 + CoA [RHEA:12080]
Other members. Genes: acpP (C884_00675, M2XAT3)

Pathway: fatty acid biosynthesis (lipid metabolism) in Kocuria palustris PEL.
